# Protein modification > phosphorylation > CMGC protein kinase superfamily > CDK protein kinase families > protein kinase (CDKC)

Organism: Ceratophyllum demersum
Source: MapMan bin assignment (PLAZA 5.0)

Genes assigned to this bin (3):
- CDE04G3298
- CDE10G0040
- CDE10G0652

Identifier: 18.4.3.1.3
Parent bin: Protein modification > phosphorylation > CMGC protein kinase superfamily > CDK protein kinase families
